# adam12b
Organism: Danio rerio

Receptors in cell-cell communication lists:
itga9: listed by ConnectomeDB2025; inferred from the human pair; PMID 10944520
itgb1a: listed by ConnectomeDB2025; inferred from the human pair; PMID 10944520
sdc4: listed by ConnectomeDB2025; inferred from the human pair; PMID 12509413